# External stimuli response > symbiont > symbiosis signalling pathway > symbiosis factor (VAPYRIN)

Organism: Coffea canephora
Source: MapMan bin assignment (PLAZA 5.0)

Genes assigned to this bin (1):
- Cc06_g17210

Identifier: 26.10.1.10
Parent bin: External stimuli response > symbiont > symbiosis signalling pathway
